EMBL GEMs Microbulbifer yueqingensis CGMCC 1 10658: genome-scale metabolic model of Microbulbifer yueqingensis CGMCC 1 10658
Built automatically with CarveMe from the RefSeq genome (Machado et al. 2018, PMID 30192979).

The model has 1525 reactions, 1119 metabolites and 757 genes. Metabolites by compartment: cytosol 788, periplasm 195, extracellular space 136.
The model file names no subsystems; reactions are grouped by the subsystem or pathway that their identifiers have in BiGG, VMH, KEGG or MetaCyc, so a group may be only a fragment of its pathway.

Subsystems (reactions, genes):
- Glycerophospholipid metabolism: 176, 18
- Exchange and demand reactions: 138, 0
- Cofactor and Prosthetic Group Biosynthesis: 125, 118
- Cell Envelope Biosynthesis: 118, 46
- Transport, Inner Membrane: 100, 24
- Nucleotide Salvage Pathway: 61, 39
- Alternate Carbon Metabolism: 59, 49
- Transport, Outer Membrane Porin: 57, 3
- Membrane Lipid Metabolism: 51, 25
- Transport: 47, 38
- Inorganic Ion Transport and Metabolism: 35, 26
- Transport, extracellular: 33, 26
- Murein Recycling: 29, 20
- Transport, Outer Membrane: 28, 15
- Arginine and proline metabolism: 28, 31
- Oxidative Phosphorylation: 26, 56
- Purine and Pyrimidine Biosynthesis: 23, 21
- Valine, leucine, and isoleucine metabolism: 21, 17
- Tyrosine, Tryptophan, and Phenylalanine Metabolism: 19, 21
- Lipopolysaccharide Biosynthesis / Recycling: 19, 14
- Methionine Metabolism: 18, 14
- Lysine metabolism: 16, 8
- Glycolysis / Gluconeogenesis: 14, 22
- Histidine metabolism: 14, 19
- Cysteine Metabolism: 13, 23
- Reactions with no subsystem: 13, 11
- Threonine and Lysine Metabolism: 12, 16
- Pentose phosphate pathway: 12, 10
- Citric Acid Cycle: 11, 16
- Folate Metabolism: 11, 16
- Murein Biosynthesis: 11, 7
- PHAs Metabolism: 10, 1
- Pyruvate metabolism: 9, 14
- Glycine and Serine Metabolism: 9, 11
- Alanine and Aspartate Metabolism: 7, 10
- Anaplerotic Reactions: 7, 9
- Tyrosine metabolism: 6, 3
- Aromatic Compound degradation: 6, 5
- 4 hydroxyphenylacetate catabolism: 5, 3
- Amino Acid Metabolism: 5, 6
- Carbohydrates and related molecules: 5, 3
- Amino acids and related molecules: 5, 2
- Glutamate metabolism: 5, 7
- NAD Metabolism: 5, 4
- Aromatic Compounds Degradation, B Ketoadipate pathway: 4, 1
- Methylglyoxal Metabolism: 4, 7
- Nitrogen metabolism: 4, 4
- Fatty Acid Metabolism: 4, 1
- Fatty acid activation: 4, 2
- Glycine, serine, alanine, and threonine metabolism: 4, 3
- Fatty Acid Degradation: 3, 4
- Sulfur metabolism: 3, 3
- Folate biosynthesis: 3, 3
- Galactose metabolism: 3, 0
- Lipids: 2, 1
- Vitamins and Cofactor Biosynthesis: 2, 2
- Propanoate metabolism: 2, 2
- TCA cycle: 2, 2
- Glycerolipid metabolism: 2, 4
- Glycine, serine and threonine metabolism: 2, 2
- Alternate Carbon and Nitrogen source, Amines and Polyamines Metabolism: 2, 2
- Pyrimidine metabolism: 2, 1
- Riboflavin metabolism: 2, 3
- Photosynthesis: 2, 1
- Central Metabolism: 2, 2
- Glyoxylate and dicarboxylate metabolism: 2, 6
- Glutathione metabolism: 2, 1
- Biomass and maintenance functions: 2, 3
- Gluconeogenesis: 2, 2
- Respiration: 2, 1
- Urea cycle and metabolism of amino groups: 1, 1
- Thiamine metabolism: 1, 0
- IMP Biosynthesis: 1, 1
- Redox Metabolism: 1, 1
- Ubiquinone Biosynthesis: 1, 1
- Starch metabolism: 1, 1
- Cellulose Metabolism: 1, 1
- Other Amino Acid Metabolism: 1, 1
- Other function: 1, 1
- Transport, ABC system: 1, 0
- Putative Transporters: 1, 0
- Tetrahydrobiopterin: 1, 1
- Nucleotides and nucleic acids: 1, 1
- Valine, leucine and isoleucine degradation: 1, 0
- Iron uptake and metabolism: 1, 4
- Glyoxylate Metabolism: 1, 1
- Glycogen Metabolism: 1, 1
- Butanoate metabolism: 1, 1
- Terpenoid backbone biosynthesis: 1, 1
- Channel-type facilitator: 1, 4
- Laminarine Metabolism: 1, 1
- Starch and sucrose metabolism: 1, 1
- Nucleotide Metabolism: 1, 1
- Polyprenyl Metabolism: 1, 1
- Energy Metabolism: 1, 0
- Other: 1, 0
- Nitrite metabolism: 1, 1
- Homogentisate Pathway: 1, 1
- Nucleotides: 1, 1
- Fructose and mannose metabolism: 1, 0
- Secondary transporters: 1, 1
- Oxidoreduction of electron transfer metabolites: 1, 1
- SUC transport: 1, 0
- Cofactor and Prosthetic Group Metabolism: 1, 5
- Tryptophan metabolism: 1, 1

Biomass reaction Biomass reaction: 0.000215957 10-Formyltetrahydrofolate + 0.497466 L-Alanine + 0.000215957 S-Adenosyl-L-methionine + 0.286451 L-Arginine + 0.233442 L-Asparagine + 0.233442 L-Aspartate + 52.4155 ATP + 0.00504062 Calcium + 0.00504062 Chloride + 0.000557809 Coenzyme A + 9.68419e-05 Co2+ + 0.129292 CTP + 0.000686609 Cu2+ + 0.0886878 L-Cysteine + 0.0253397 DATP + 0.0261638 DCTP + 0.0261638 DGTP + 0.0253397 DTTP + 0.000215957 Flavin adenine dinucleotide oxidized + 0.00650293 Fe2+ + 0.00756142 Fe3+ + 0.254849 L-Glutamine + 0.254849 L-Glutamate + 0.59329 Glycine + 0.208303 GTP + 47.0666 H2O + 0.0917461 L-Histidine + 0.281354 L-Isoleucine + 0.189029 Potassium + 0.436303 L-Leucine + 0.332324 L-Lysine + 0.148832 L-Methionine + 0.00840103 Magnesium + 0.000215957 5,10-Methylenetetrahydrofolate + 0.000669178 Mn2+ + 9.68419e-05 Menaquinol 8 + 0.00177318 Nicotinamide adenine dinucleotide + 0.000432883 Nicotinamide adenine dinucleotide phosphate + 0.179414 L-Phenylalanine + 0.214074 L-Proline + 0.000215957 Pyridoxal 5'-phosphate + 0.000215957 Riboflavin + 0.208977 L-Serine + 0.004201 Sulfate + 0.000215957 5,6,7,8-Tetrahydrofolate + 0.000215957 Thiamine diphosphate + 0.245675 L-Threonine + 0.0550478 L-Tryptophan + 0.133541 L-Tyrosine + 0.0968419 Undecaprenyl-diphospho-N-acetylmuramoyl-(N-acetylglucosamine)-L-ala-D-glu-meso-2,6-diaminopimeloyl-D-ala-D-ala + 0.139553 UTP + 0.409798 L-Valine + 0.000330231 Zinc => 52.2462 ADP + 52.2462 H+ + 52.242 Phosphate + 0.749462 Diphosphate